A KEGG organism pathway
Organism: Burkholderia multivorans ATCC 17616 (Tohoku) (Prokaryotes > Bacteria > Betaproteobacteria > Burkholderia)
Projected from a reference pathway through KEGG orthologs, so not all of it need apply to this organism.

## Reaction sequence 1
Step 1: L-Aspartate => 4-Phospho-L-aspartate. ATP + L-Aspartate <=> ADP + 4-Phospho-L-aspartate (R00480, EC 2.7.2.4). Catalysed by aspartate kinase: lysC (BMULJ_02048).
Step 2: 4-Phospho-L-aspartate => L-Aspartate 4-semialdehyde. L-Aspartate 4-semialdehyde + Orthophosphate + NADP+ <=> 4-Phospho-L-aspartate + NADPH + H+ (R02291, EC 1.2.1.11). Catalysed by aspartate-semialdehyde dehydrogenase: asd (BMULJ_03885).
Step 3: L-Aspartate 4-semialdehyde => (2S,4S)-4-Hydroxy-2,3,4,5-tetrahydrodipicolinate. L-Aspartate 4-semialdehyde + Pyruvate <=> (2S,4S)-4-Hydroxy-2,3,4,5-tetrahydrodipicolinate + H2O (R10147, EC 4.3.3.7). Catalysed by 4-hydroxy-tetrahydrodipicolinate synthase: dapA (BMULJ_00293), dapA (BMULJ_02075), dapA (BMULJ_03256).
Step 4: (2S,4S)-4-Hydroxy-2,3,4,5-tetrahydrodipicolinate => 2,3,4,5-Tetrahydrodipicolinate. 2,3,4,5-Tetrahydrodipicolinate + NAD+ + H2O <=> (2S,4S)-4-Hydroxy-2,3,4,5-tetrahydrodipicolinate + NADH + H+ (R04198, EC 1.17.1.8). Catalysed by 4-hydroxy-tetrahydrodipicolinate reductase: dapB (BMULJ_00502). Alternatively: 2,3,4,5-Tetrahydrodipicolinate + NADP+ + H2O <=> (2S,4S)-4-Hydroxy-2,3,4,5-tetrahydrodipicolinate + NADPH + H+ (R04199, EC 1.17.1.8). Catalysed by 4-hydroxy-tetrahydrodipicolinate reductase: dapB.
Step 5: 2,3,4,5-Tetrahydrodipicolinate => N-Succinyl-2-L-amino-6-oxoheptanedioate. Succinyl-CoA + 2,3,4,5-Tetrahydrodipicolinate + H2O <=> CoA + N-Succinyl-2-L-amino-6-oxoheptanedioate (R04365, EC 2.3.1.117). Catalysed by 2,3,4,5-tetrahydropyridine-2,6-dicarboxylate N-succinyltransferase: dapD (BMULJ_02000).
Step 6: N-Succinyl-2-L-amino-6-oxoheptanedioate <=> N-Succinyl-LL-2,6-diaminoheptanedioate. N-Succinyl-LL-2,6-diaminoheptanedioate + 2-Oxoglutarate <=> N-Succinyl-2-L-amino-6-oxoheptanedioate + L-Glutamate (R04475, EC 2.6.1.17). Catalysed by acetylornithine/N-succinyldiaminopimelate aminotransferase: argD (BMULJ_02456); N-succinyldiaminopimelate aminotransferase: dapC (BMULJ_01999).
Step 7: N-Succinyl-LL-2,6-diaminoheptanedioate => LL-2,6-Diaminoheptanedioate. N-Succinyl-LL-2,6-diaminoheptanedioate + H2O <=> Succinate + LL-2,6-Diaminoheptanedioate (R02734, EC 3.5.1.18). Catalysed by succinyl-diaminopimelate desuccinylase: dapE (BMULJ_02002).
Step 8: LL-2,6-Diaminoheptanedioate <=> meso-2,6-Diaminoheptanedioate (R02735, EC 5.1.1.7). Catalysed by diaminopimelate epimerase: dapF (BMULJ_00152).
Step 9: meso-2,6-Diaminoheptanedioate => L-Lysine. meso-2,6-Diaminoheptanedioate <=> L-Lysine + CO2 (R00451, EC 4.1.1.20). Catalysed by diaminopimelate decarboxylase: lysA (BMULJ_04793).

## Further reactions
2-Oxoadipate <=> L-2-Aminoadipate. L-2-Aminoadipate + 2-Oxoglutarate <=> 2-Oxoadipate + L-Glutamate (R01939, EC 2.6.1.39). Catalysed by 2-aminoadipate transaminase: BMULJ_02336, BMULJ_03369.
meso-2,6-Diaminoheptanedioate => UDP-N-acetylmuramoyl-L-alanyl-gamma-D-glutamyl-meso-2,6-diaminopimelate. ATP + UDP-N-acetylmuramoyl-L-alanyl-D-glutamate + meso-2,6-Diaminoheptanedioate <=> ADP + Orthophosphate + UDP-N-acetylmuramoyl-L-alanyl-gamma-D-glutamyl-meso-2,6-diaminopimelate (R02788, EC 6.3.2.13). Catalysed by UDP-N-acetylmuramoyl-L-alanyl-D-glutamate--2,6-diaminopimelate ligase: murE (BMULJ_00397).
UDP-N-acetylmuramoyl-L-alanyl-gamma-D-glutamyl-meso-2,6-diaminopimelate => UDP-N-acetylmuramoyl-L-alanyl-D-glutamyl-6-carboxy-L-lysyl-D-alanyl-D-alanine. ATP + UDP-N-acetylmuramoyl-L-alanyl-gamma-D-glutamyl-meso-2,6-diaminopimelate + D-Alanyl-D-alanine <=> ADP + Orthophosphate + UDP-N-acetylmuramoyl-L-alanyl-D-glutamyl-6-carboxy-L-lysyl-D-alanyl-D-alanine (R04617, EC 6.3.2.10). Catalysed by UDP-N-acetylmuramoyl-tripeptide--D-alanyl-D-alanine ligase: murF (BMULJ_00398).
L-Homoserine <=> L-Aspartate 4-semialdehyde. L-Homoserine + NAD+ <=> L-Aspartate 4-semialdehyde + NADH + H+ (R01773, EC 1.1.1.3). Catalysed by homoserine dehydrogenase: thrA (BMULJ_01824).
L-Homoserine <=> L-Aspartate 4-semialdehyde. L-Homoserine + NADP+ <=> L-Aspartate 4-semialdehyde + NADPH + H+ (R01775, EC 1.1.1.3). Catalysed by homoserine dehydrogenase: thrA.

## Compounds on the reference map, across all species
Acetyl-CoA; 2-Oxoglutarate; L-Lysine; L-Aspartate; L-Homoserine; 2-Oxoadipate; L-Aspartate 4-semialdehyde; N6-(L-1,3-Dicarboxypropyl)-L-lysine; LL-2,6-Diaminoheptanedioate; meso-2,6-Diaminoheptanedioate; L-2-Aminoadipate; (R)-2-Hydroxybutane-1,2,4-tricarboxylate; 4-Phospho-L-aspartate; L-2-Amino-6-oxoheptanedioate; 2,3,4,5-Tetrahydrodipicolinate; (Z)-But-1-ene-1,2,4-tricarboxylate; L-2-Aminoadipate 6-semialdehyde; N6-Acetyl-LL-2,6-diaminoheptanedioate; N-Succinyl-LL-2,6-diaminoheptanedioate; N-Succinyl-2-L-amino-6-oxoheptanedioate; UDP-N-acetylmuramoyl-L-alanyl-gamma-D-glutamyl-meso-2,6-diaminopimelate; UDP-N-acetylmuramoyl-L-alanyl-D-glutamyl-6-carboxy-L-lysyl-D-alanyl-D-alanine; alpha-Aminoadipoyl-S-acyl enzyme; N-Acetyl-L-2-amino-6-oxopimelate; L-2-Aminoadipate adenylate; Homoisocitrate; L-Pyrrolysine; LysW-gamma-L-alpha-aminoadipate; LysW-gamma-L-alpha-aminoadipyl 6-phosphate; LysW-gamma-L-alpha-aminoadipate 6-semialdehyde; LysW-gamma-L-lysine; (2S,4S)-4-Hydroxy-2,3,4,5-tetrahydrodipicolinate; (2R,3R)-3-Methylornithine; (2R,3R)-3-Methylornithinyl-N6-lysine; (2R,3R)-3-Methylglutamyl-5-semialdehyde-N6-lysine

The pathway described above: Lysine biosynthesis - Burkholderia multivorans ATCC 17616 (Tohoku)
KEGG pathway bmj00300
Class: Metabolism > Amino acid metabolism

## Modules complete in this genome
Lysine biosynthesis, succinyl-DAP pathway, aspartate => lysine (M00016)

## Related pathways
Glycolysis / Gluconeogenesis; Citrate cycle (TCA cycle); Alanine, aspartate and glutamate metabolism; Glycine, serine and threonine metabolism; Lysine degradation; Peptidoglycan biosynthesis; Pyruvate metabolism
